One subsystem of EMBL GEMs Halanaerobium kushneri ATCC 700103, a genome-scale metabolic model of Halanaerobium kushneri ATCC 700103: 5 reactions and 5 genes.
The model file names no subsystems; reactions are grouped by the subsystem or pathway that their identifiers have in BiGG, VMH, KEGG or MetaCyc, so a group may be only a fragment of its pathway.

1. DCMP deaminase, EC 3.5.4.12
   DCMP + H+ + H2O ⇌ DUMP + Ammonium  (cytosol)
   Genes: WP_076546175.1

2. DCTP deaminase, EC 3.5.4.13
   CTP + H+ + H2O → Ammonium + UTP  (cytosol)
   Genes: WP_076544768.1

3. Pyrimidine-nucleoside phosphorylase (cytosine), EC 2.4.2.2
   Cytosine + Alpha-D-Ribose 1-phosphate → Cytidine + Phosphate  (cytosol)
   Genes: WP_076543584.1

4. ITP:cytidine 5'-phosphotransferase, EC 2.7.1.48
   Cytidine + ITP → CMP + H+ + IDP  (cytosol)
   Genes: WP_076544554.1

5. Uridine kinase (ITP:Uridine), EC 2.7.1.48
   ITP + Uridine → H+ + IDP + UMP  (cytosol)
   Genes: WP_076544554.1 or WP_076546044.1

Genes: WP_076546175.1, WP_076544768.1, WP_076544554.1, WP_076543584.1, WP_076546044.1

Subsystem: Pyrimidine metabolism